FMN biosynthesis in Sporosarcina newyorkensis

Class: Cofactor biosynthesis. Proteins placed by automatic annotation (unreviewed entries).

Sub-pathway: FMN from riboflavin (ATP route)
Step 1 of 1: riboflavin kinase (EC 2.7.1.26); FAD synthase (EC 2.7.7.2). Genes: SAMN04244570_2348 (A0A1T4YDP7)
  riboflavin + ATP = FMN + ADP + H(+) [RHEA:14357]
  FMN + ATP + H(+) = FAD + diphosphate [RHEA:17237]
